A KEGG organism pathway
Organism: Deefgea piscis (Prokaryotes > Bacteria > Betaproteobacteria > Deefgea)
Derived from the reference map by orthology, which does not show that the pathway is active here.

## Reactions
  Geranylgeranyl diphosphate => Prephytoene diphosphate. 2 Geranylgeranyl diphosphate <=> Diphosphate + Prephytoene diphosphate (R02065, EC 2.5.1.32). Catalysed by 15-cis-phytoene synthase: hpnD (HQN60_02635).
  Prephytoene diphosphate => 15-cis-Phytoene. Prephytoene diphosphate <=> Diphosphate + 15-cis-Phytoene (R04218, EC 2.5.1.32). Catalysed by 15-cis-phytoene synthase: hpnD.
  Prephytoene diphosphate => 15-cis-Phytoene. Prephytoene diphosphate <=> all-trans-Phytoene + Diphosphate (R07270, EC 2.5.1.32). Catalysed by 15-cis-phytoene synthase: hpnD.

The pathway described above: Carotenoid biosynthesis - Deefgea piscis
KEGG pathway dee00906
Class: Metabolism > Metabolism of terpenoids and polyketides
